# Oxidative phosphorylation - Collinsella sp. zg1085
KEGG pathway coll00190
Organism: Collinsella sp. zg1085 (Prokaryotes > Bacteria > Actinomycetota > Collinsella)
Derived from the reference map by orthology, which does not show that the pathway is active here.
Class: Metabolism > Energy metabolism

## Genes
- atpA (KPC83_00740): F0F1 ATP synthase subunit alpha [K02111; EC 7.1.2.2, 7.2.2.1]
- atpD (KPC83_00750): F0F1 ATP synthase subunit beta [K02112; EC 7.1.2.2, 7.2.2.1]
- atpG (KPC83_00745): ATP synthase F1 subunit gamma [K02115]
- KPC83_00735: F0F1 ATP synthase subunit delta [K02113]
- KPC83_00755: F0F1 ATP synthase subunit epsilon [K02114]
- atpB (KPC83_00715): F0F1 ATP synthase subunit A [K02108]
- atpF (KPC83_00725): F0F1 ATP synthase subunit B [K02109]
- KPC83_00720: ATPase [K02110]
- KPC83_05985: DHH family phosphoesterase [K15986; EC 3.6.1.1]

## Modules complete in this genome
- F-type ATPase, prokaryotes and chloroplasts (M00157)
